Organism: Spongiactinospora gelatinilytica. Proteins placed by automatic annotation (unreviewed entries).

Sub-pathway: (S)-tetrahydrodipicolinate from L-aspartate
Step 1 of 4: aspartate kinase (EC 2.7.2.4). Genes: C1I98_10515 (A0A2W2GRT9)
  L-aspartate + ATP = 4-phospho-L-aspartate + ADP [RHEA:23776]
Step 2 of 4: aspartate-semialdehyde dehydrogenase (EC 1.2.1.11). Genes: asd (C1I98_10520, A0A2W2IK53)
  L-aspartate 4-semialdehyde + phosphate + NADP(+) = 4-phospho-L-aspartate + NADPH + H(+) [RHEA:24284]
Step 3 of 4: 4-hydroxy-tetrahydrodipicolinate synthase (EC 4.3.3.7). Genes: dapA (C1I98_00700, A0A2W2I3P1)
  L-aspartate 4-semialdehyde + pyruvate = (2S,4S)-4-hydroxy-2,3,4,5-tetrahydrodipicolinate + H2O + H(+) [RHEA:34171]
Step 4 of 4: 4-hydroxy-tetrahydrodipicolinate reductase (EC 1.17.1.8). Genes: dapB (C1I98_00655, A0A2W2I1E5)
  (S)-2,3,4,5-tetrahydrodipicolinate + NAD(+) + H2O = (2S,4S)-4-hydroxy-2,3,4,5-tetrahydrodipicolinate + NADH + H(+) [RHEA:35323]
  (S)-2,3,4,5-tetrahydrodipicolinate + NADP(+) + H2O = (2S,4S)-4-hydroxy-2,3,4,5-tetrahydrodipicolinate + NADPH + H(+) [RHEA:35331]

Sub-pathway: LL-2,6-diaminopimelate from (S)-tetrahydrodipicolinate (succinylase route)
Step 3 of 3: succinyl-diaminopimelate desuccinylase (EC 3.5.1.18). Genes: C1I98_03990 (A0A2W2H3E0)
  N-succinyl-(2S,6S)-2,6-diaminopimelate + H2O = (2S,6S)-2,6-diaminopimelate + succinate [RHEA:22608]

Sub-pathway: DL-2,6-diaminopimelate from LL-2,6-diaminopimelate
Step 1 of 1: diaminopimelate epimerase (EC 5.1.1.7). Genes: dapF (C1I98_30470, A0A2W2FM36), dapF (C1I98_08975, A0A2W2HNL3)
  (2S,6S)-2,6-diaminopimelate = meso-2,6-diaminopimelate [RHEA:15393]

Sub-pathway: L-lysine from DL-2,6-diaminopimelate
Step 1 of 1: diaminopimelate decarboxylase (EC 4.1.1.20). Genes: lysA (C1I98_15295, A0A2W2H6P1)
  meso-2,6-diaminopimelate + H(+) = L-lysine + CO2 [RHEA:15101]

Pathway: L-lysine biosynthesis via DAP pathway (amino-acid biosynthesis) in Spongiactinospora gelatinilytica.
